Pathway: Efferocytosis - Trichoderma atroviride
KEGG pathway tatv04148
Organism: Trichoderma atroviride (Eukaryotes > Fungi > Ascomycetes > Sordariomycetes)
Projected from a reference pathway through KEGG orthologs, so not all of it need apply to this organism.
Class: Cellular Processes > Transport and catabolism

[Interactions and regulation (reference wiring, genes placed by orthology)]
  TrAtP1_000700 binds TrAtP1_004770.
  TrAtP1_000700 changes state to Phosphatidylserine.
  TrAtP1_006412 binds TrAtP1_010947 group (TrAtP1_010947, TrAtP1_006524, TrAtP1_005548, TrAtP1_009594, TrAtP1_012335, TrAtP1_004171).
  TrAtP1_012553 inhibits TrAtP1_008078.
  TrAtP1_008078 indirectly induces expression of TrAtP1_003992.
  TrAtP1_012300/TrAtP1_008933 changes state to L-Arginine.
  TrAtP1_005548 group (TrAtP1_005548, TrAtP1_009594, TrAtP1_012335, TrAtP1_004171, TrAtP1_012601, TrAtP1_008363) binds TrAtP1_011484.

[Genes]
  TrAtP1_007637 (25780715): (RefSeq) uncharacterized protein [K00411; EC 7.1.1.8]
  TrAtP1_012444 (25777353): (RefSeq) uncharacterized protein [K01052; EC 3.1.1.13]
  TrAtP1_008613 (25781703): (RefSeq) uncharacterized protein [K01476; EC 3.5.3.1]
  TrAtP1_011562 (25782255): (RefSeq) uncharacterized protein [K01581; EC 4.1.1.17]
  TrAtP1_008078 (25776041): (RefSeq) uncharacterized protein [K04371; EC 2.7.11.24]
  TrAtP1_001953 (25781846): Ras-related C3 botulinum toxin substrate 1 [K04392]
  TrAtP1_001357 (25781953): (RefSeq) uncharacterized protein [K04441; EC 2.7.11.24]
  TrAtP1_012553 (25785722): (RefSeq) uncharacterized protein [K04459; EC 3.1.3.16, 3.1.3.48]
  TrAtP1_002966 (25774990): (RefSeq) uncharacterized protein [K04718; EC 2.7.1.91]
  TrAtP1_003992 (25785894): (RefSeq) uncharacterized protein [K05853; EC 7.2.2.10]
  TrAtP1_006412 (25775277): Ras-related protein Rab-5B [K07888]
  TrAtP1_011484 (25782903): (RefSeq) uncharacterized protein [K07897; EC 3.6.5.2]
  TrAtP1_000700 (25777718): (RefSeq) uncharacterized protein [K14802; EC 7.6.2.1]
  TrAtP1_010947 (25775364): vacuolar protein sorting-associated protein 3 [K20177]
  TrAtP1_006524 (25776573): vacuolar protein sorting-associated protein 8 [K20178]
  TrAtP1_005548 (25785536): vacuolar protein sorting-associated protein 11 [K20179]
  TrAtP1_009594 (25776446): vacuolar protein sorting-associated protein 16 [K20180]
  TrAtP1_012335 (25785718): vacuolar protein sorting-associated protein 18 [K20181]
  TrAtP1_004171 (25785885): vacuolar protein sorting-associated protein 33A [K20182]
  TrAtP1_012601 (25776569): Vam6/Vps39-like protein vacuolar protein sorting-associated protein 39 [K20183]
  TrAtP1_008363 (25777976): vacuolar protein sorting-associated protein 41 [K20184]
  TrAtP1_012300 (25778419): solute carrier family 66 (lysosomal lysine-arginine transporter), member 1 [K23678]
  TrAtP1_008933 (25781753): solute carrier family 66 (lysosomal lysine-arginine transporter), member 1 [K23678]
  TrAtP1_004770 (25785854): cell cycle control protein 50 [K26935]
